Porphyrin metabolism - Rahnella sikkimica
KEGG pathway rox00860
Organism: Rahnella sikkimica (Prokaryotes > Bacteria > Enterobacteria > Rahnella)
Genes are placed on KEGG's reference pathway by orthology. The organism may not use every step.
Class: Metabolism > Metabolism of cofactors and vitamins

Porphyrins are a group of chemical compounds with the backbone ring structure consisting of four linked pyrrole units. Metal complexes of porphyrins, as well as those of corrinoids with the one-carbon shorter ring structure, play important biological roles. They include iron-containing heme, magnesium-containing chlorophyll, nickel-containing coenzyme F430 and cobalt-containing cobamide (such as vitamin B12 coenzyme) as shown in this map.

Heme biosynthesis, plants and bacteria, glutamate => heme (module M00121, complete in this genome):
1) L-Glutamate => L-Glutamyl-tRNA(Glu). tRNA(Glu) + L-Glutamate + ATP <=> L-Glutamyl-tRNA(Glu) + Diphosphate + AMP (R05578, EC 6.1.1.17). Catalysed by glutamyl-tRNA synthetase: BV494_00875.
2) L-Glutamyl-tRNA(Glu) => (S)-4-Amino-5-oxopentanoate. L-Glutamyl-tRNA(Glu) + NADPH + H+ <=> (S)-4-Amino-5-oxopentanoate + tRNA(Glu) + NADP+ (R04109, EC 1.2.1.70). Catalysed by glutamyl-tRNA reductase: BV494_05605.
3) (S)-4-Amino-5-oxopentanoate => 5-Aminolevulinate. 5-Aminolevulinate <=> (S)-4-Amino-5-oxopentanoate (R02272, EC 5.4.3.8). Catalysed by glutamate-1-semialdehyde 2,1-aminomutase: BV494_13110.
4) 5-Aminolevulinate => Porphobilinogen. 2 5-Aminolevulinate <=> Porphobilinogen + 2 H2O (R00036, EC 4.2.1.24). Catalysed by porphobilinogen synthase: BV494_08495.
5) Porphobilinogen => Hydroxymethylbilane. 4 Porphobilinogen + H2O <=> Hydroxymethylbilane + 4 Ammonia (R00084, EC 2.5.1.61). Catalysed by hydroxymethylbilane synthase: BV494_17825.
6) Hydroxymethylbilane => Uroporphyrinogen III. Hydroxymethylbilane <=> Uroporphyrinogen III + H2O (R03165, EC 4.2.1.75). Catalysed by uroporphyrinogen-III synthase: BV494_17820.
7) Uroporphyrinogen III => Coproporphyrinogen III. Uroporphyrinogen III <=> Coproporphyrinogen III + 4 CO2 (R03197, EC 4.1.1.37). Catalysed by uroporphyrinogen decarboxylase: BV494_18405.
8) Coproporphyrinogen III => Protoporphyrinogen IX. Coproporphyrinogen III + Oxygen <=> Protoporphyrinogen IX + 2 CO2 + 2 H2O (R03220, EC 1.3.3.3). Catalysed by coproporphyrinogen III oxidase: BV494_00710. Alternatively: Coproporphyrinogen III + 2 S-Adenosyl-L-methionine <=> Protoporphyrinogen IX + 2 CO2 + 2 L-Methionine + 2 5'-Deoxyadenosine (R06895, EC 1.3.98.3). Catalysed by oxygen-independent coproporphyrinogen III oxidase: BV494_16955.
9) Protoporphyrinogen IX => Protoporphyrin. Protoporphyrinogen IX + 3 Quinone <=> Protoporphyrin + 3 Hydroquinone (R09489, EC 1.3.5.3). Catalysed by menaquinone-dependent protoporphyrinogen oxidase: BV494_18255. Alternatively: Protoporphyrinogen IX + 3 Acceptor <=> Protoporphyrin + 3 Reduced acceptor (R12605, EC 1.3.99.-). Catalysed by protoporphyrinogen IX oxidase: BV494_05165.
10) Protoporphyrin => Heme. Protoporphyrin + Fe2+ <=> Heme + 2 H+ (R00310, EC 4.98.1.1). Catalysed by protoporphyrin/coproporphyrin ferrochelatase: BV494_11645.

Siroheme biosynthesis, glutamyl-tRNA => siroheme (module M00846, complete in this genome):
1) L-Glutamyl-tRNA(Glu) => (S)-4-Amino-5-oxopentanoate. Reaction R04109 (BV494_05605), as in step 2 of module M00121.
2) (S)-4-Amino-5-oxopentanoate => 5-Aminolevulinate. Reaction R02272 (BV494_13110), as in step 3 of module M00121.
3) 5-Aminolevulinate => Porphobilinogen. Reaction R00036 (BV494_08495), as in step 4 of module M00121.
4) Porphobilinogen => Hydroxymethylbilane. Reaction R00084 (BV494_17825), as in step 5 of module M00121.
5) Hydroxymethylbilane => Uroporphyrinogen III. Reaction R03165 (BV494_17820), as in step 6 of module M00121.
6) Uroporphyrinogen III => Precorrin 2. 2 S-Adenosyl-L-methionine + Uroporphyrinogen III <=> 2 S-Adenosyl-L-homocysteine + Precorrin 2 (R03194, EC 2.1.1.107). Catalysed by uroporphyrin-III C-methyltransferase / precorrin-2 dehydrogenase / sirohydrochlorin ferrochelatase: BV494_15325, BV494_20220; uroporphyrin-III C-methyltransferase: BV494_17815.
7) Precorrin 2 => Sirohydrochlorin. Precorrin 2 + NAD+ <=> Sirohydrochlorin + NADH + H+ (R03947, EC 1.3.1.76). Catalysed by uroporphyrin-III C-methyltransferase / precorrin-2 dehydrogenase / sirohydrochlorin ferrochelatase: BV494_15325, BV494_20220.
8) Sirohydrochlorin => Siroheme. Siroheme + 2 H+ <=> Fe2+ + Sirohydrochlorin (R02864, EC 4.99.1.4). Catalysed by uroporphyrin-III C-methyltransferase / precorrin-2 dehydrogenase / sirohydrochlorin ferrochelatase: BV494_15325, BV494_20220.

Cobalamin biosynthesis, cobyrinate a,c-diamide => cobalamin (module M00122, partly present):
1) Cob(II)yrinate a,c diamide => Adenosyl cobyrinate a,c diamide. 2 ATP + 2 Cob(II)yrinate a,c diamide + [Reduced NADPH---hemoprotein reductase] <=> 2 Triphosphate + 2 Adenosyl cobyrinate a,c diamide + [Oxidized NADPH---hemoprotein reductase] (R12184, EC 2.5.1.17). Catalysed by cob(I)alamin adenosyltransferase: BV494_03790.
2) Adenosyl cobyrinate a,c diamide => Adenosyl cobyrinate hexaamide. Reaction R05225. No gene is listed for this step.
3) Adenosyl cobyrinate hexaamide => Adenosyl cobinamide. Reaction R07302. No gene is listed for this step.
4) Adenosyl cobinamide => Adenosyl cobinamide phosphate. Adenosyl cobinamide + ATP <=> Adenosyl cobinamide phosphate + ADP (R05221, EC 2.7.1.156). Catalysed by adenosylcobinamide kinase / adenosylcobinamide-phosphate guanylyltransferase: BV494_03770. Alternatively: Adenosyl cobinamide + GTP <=> Adenosyl cobinamide phosphate + GDP (R06558, EC 2.7.1.156). Catalysed by adenosylcobinamide kinase / adenosylcobinamide-phosphate guanylyltransferase: BV494_03770.
5) Adenosyl cobinamide phosphate => Adenosine-GDP-cobinamide. Adenosyl cobinamide phosphate + GTP <=> Adenosine-GDP-cobinamide + Diphosphate (R05222, EC 2.7.7.62). Catalysed by adenosylcobinamide kinase / adenosylcobinamide-phosphate guanylyltransferase: BV494_03770.
6) New starting compound: Dimethylbenzimidazole => N1-(5-Phospho-alpha-D-ribosyl)-5,6-dimethylbenzimidazole. Nicotinate D-ribonucleotide + Dimethylbenzimidazole <=> Nicotinate + N1-(5-Phospho-alpha-D-ribosyl)-5,6-dimethylbenzimidazole + H+ (R04148, EC 2.4.2.21). Catalysed by nicotinate-nucleotide--dimethylbenzimidazole phosphoribosyltransferase: BV494_03785.
7) N1-(5-Phospho-alpha-D-ribosyl)-5,6-dimethylbenzimidazole => alpha-Ribazole. N1-(5-Phospho-alpha-D-ribosyl)-5,6-dimethylbenzimidazole + H2O <=> alpha-Ribazole + Orthophosphate (R04594, EC 3.1.3.73). Catalysed by alpha-ribazole phosphatase: BV494_03780, BV494_19865.
8) Adenosine-GDP-cobinamide + alpha-Ribazole => Cobamide coenzyme. Cobamide coenzyme + GMP <=> Adenosine-GDP-cobinamide + alpha-Ribazole (R05223, EC 2.7.8.26). Catalysed by adenosylcobinamide-GDP ribazoletransferase: BV494_03775.

Further reactions:
- Coproporphyrin III => Fe-coproporphyrin III. Fe-coproporphyrin III + 2 H+ <=> Coproporphyrin III + Fe2+ (R11329, EC 4.99.1.9). Catalysed by protoporphyrin/coproporphyrin ferrochelatase: BV494_11645.
- Cob(I)yrinate a,c diamide => Adenosyl cobyrinate a,c diamide. Cob(I)yrinate a,c diamide + ATP <=> Adenosyl cobyrinate a,c diamide + Triphosphate (R05220, EC 2.5.1.17). Catalysed by cob(I)alamin adenosyltransferase: BV494_03790.
- Uroporphyrinogen I => Coproporphyrinogen I. Uroporphyrinogen I <=> Coproporphyrinogen I + 4 CO2 (R04972, EC 4.1.1.37). Catalysed by uroporphyrinogen decarboxylase: BV494_18405.
- Fe2+ => Fe3+. Oxygen + 4 Fe2+ + 4 H+ <=> 4 Fe3+ + 2 H2O (R00078, EC 1.16.3.1). Catalysed by bacterioferritin: BV494_15075.
- Heme => Heme O. Heme + H2O + trans,trans-Farnesyl diphosphate <=> Heme O + Diphosphate (R07411, EC 2.5.1.141). Catalysed by heme o synthase: BV494_11910.
- Cob(I)alamin => Cobamide coenzyme. ATP + Cob(I)alamin <=> Triphosphate + Cobamide coenzyme (R01492, EC 2.5.1.17). Catalysed by cob(I)alamin adenosyltransferase: BV494_03790.
- Cobinamide => Adenosyl cobinamide. ATP + Cobinamide <=> Triphosphate + Adenosyl cobinamide (R07268, EC 2.5.1.17). Catalysed by cob(I)alamin adenosyltransferase: BV494_03790.

Modules complete in this genome:
- Heme biosynthesis, plants and bacteria, glutamate => heme (M00121)
- Siroheme biosynthesis, glutamyl-tRNA => siroheme (M00846)
